Disease: cerebral cavernous malformation 4
Species: Mus musculus
Database: Rat Genome Database disease ontology annotations
Description: A cerebral cavernous malformation that has material basis in somatic mutation in the PIK3CA gene on chromosome 3q26.32.
Identifier: DOID:0061395
Synonyms: CCM4; cerebral cavernous malformations 4
Parent terms: is a Familial Cerebral Cavernous Malformation
Evidence codes: ISO sequence orthology

Genes annotated directly (1):
- Pik3ca (phosphatidylinositol-4,5-bisphosphate 3-kinase catalytic subunit alpha): ISO from OMIM; ISO from ClinVar PMID:25741868
